A KEGG organism pathway
Organism: Ruminiclostridium papyrosolvens (Prokaryotes > Bacteria > Clostridia > Ruminiclostridium)
The steps and any description are KEGG's general ones. This genome's genes are matched to them by orthology.

Reactions:
* L-Tyrosine <=> 3-(4-Hydroxyphenyl)pyruvate. L-Tyrosine + 2-Oxoglutarate <=> 3-(4-Hydroxyphenyl)pyruvate + L-Glutamate (R00734, EC 2.6.1.1, 2.6.1.9). Catalysed by histidinol-phosphate aminotransferase: hisC (P0092_02190); aspartate aminotransferase: P0092_13325.
* Prephenate => 3-(4-Hydroxyphenyl)pyruvate. Prephenate + NAD+ <=> 3-(4-Hydroxyphenyl)pyruvate + CO2 + NADH + H+ (R01728, EC 1.3.1.12). Catalysed by prephenate dehydrogenase: P0092_19560.

Name of this pathway: Novobiocin biosynthesis - Ruminiclostridium papyrosolvens
KEGG pathway rpay00401
Class: Metabolism > Biosynthesis of other secondary metabolites
